D-glycero-D-manno-heptose 7-phosphate biosynthesis in Aeromonas cavernicola

Class: Carbohydrate biosynthesis. Proteins placed by automatic annotation (unreviewed entries).

Sub-pathway: D-glycero-alpha-D-manno-heptose 7-phosphate and D-glycero-beta-D-manno-heptose 7-phosphate from sedoheptulose 7-phosphate
Step 1 of 1: D-sedoheptulose-7-phosphate isomerase (EC 5.3.1.28). Genes: gmhA (CUC53_14290, A0A2H9U284)
  2 D-sedoheptulose 7-phosphate = D-glycero-alpha-D-manno-heptose 7-phosphate + D-glycero-beta-D-manno-heptose 7-phosphate [RHEA:27489]
